Na+-translocating NADH dehydrogenase in Halomonas elongata DSM 2581

Genome GCF_000196875.2 (Gammaproteobacteria); 7 of 7 orthologous groups present.

- NqrA, Na+-transporting NADH:ubiquinone oxidoreductase, subunit NqrA (COG1726; EC 7.2.1.1): HELO_RS06655 (WP_013331971.1, 449 aa)
- NqrB, Na+-transporting NADH:ubiquinone oxidoreductase, subunit NqrB (COG1805; EC 7.2.1.1): HELO_RS06660 (WP_013331972.1, 407 aa)
- NqrC, Na+-transporting NADH:ubiquinone oxidoreductase, subunit NqrC (COG2869; EC 7.2.1.1): HELO_RS06665 (WP_013331973.1, 270 aa)
- NqrD, Na+-transporting NADH:ubiquinone oxidoreductase, subunit NqrD (COG1347; EC 7.2.1.1): HELO_RS06670 (WP_013331974.1, 222 aa)
- NqrE, Na+-transporting NADH:ubiquinone oxidoreductase, subunit NqrE (COG2209; EC 7.2.1.1): HELO_RS06675 (WP_013331975.1, 205 aa)
- NqrF, Na+-transporting NADH:ubiquinone oxidoreductase, subunit NqrF (COG2871; EC 7.2.1.1): HELO_RS06680 (WP_013331976.1, 410 aa)
- NqrM, Na+-NQR maturation protein NqrM (COG2991): HELO_RS06685 (WP_013331977.1, 84 aa)
